A KEGG organism pathway
Organism: Ovis aries (sheep) (Eukaryotes > Animals > Mammals > Artiodactyla)
Projected from a reference pathway through KEGG orthologs, so not all of it need apply to this organism.

Reaction sequence 1
(1) D-Mannose => D-Mannose 6-phosphate. ATP + D-Mannose <=> ADP + D-Mannose 6-phosphate (R01326, EC 2.7.1.1). Catalysed by hexokinase: HKDC1 (101107841), HK1 (100036759), HK2 (101107690), HK3 (101119209).
(2) D-Mannose 6-phosphate <=> D-Mannose 1-phosphate (R01818, EC 5.4.2.8). Catalysed by phosphomannomutase: PMM2 (101105711), PMM1 (101103393).
(3) D-Mannose 1-phosphate => GDP-mannose. GTP + D-Mannose 1-phosphate <=> Diphosphate + GDP-mannose (R00885, EC 2.7.7.13). Catalysed by mannose-1-phosphate guanylyltransferase: GMPPA (101117823), GMPPB (101102764).

Reaction sequence 2
(1) GDP-mannose => GDP-4-dehydro-6-deoxy-D-mannose. GDP-mannose <=> GDP-4-dehydro-6-deoxy-D-mannose + H2O (R00888, EC 4.2.1.47). Catalysed by GDPmannose 4,6-dehydratase: GMDS (101101931).
(2) GDP-4-dehydro-6-deoxy-D-mannose => GDP-L-fucose. GDP-L-fucose + NADP+ <=> GDP-4-dehydro-6-deoxy-D-mannose + NADPH + H+ (R05692, EC 1.1.1.271). Catalysed by GDP-L-fucose synthase: GFUS (101114115).

Further reactions
- D-Fructose 6-phosphate <=> D-Mannose 6-phosphate. D-Mannose 6-phosphate <=> D-Fructose 6-phosphate (R00772, EC 5.3.1.8). Catalysed by mannose-6-phosphate isomerase: MPI (101107901).
- D-Fructose => D-Fructose 6-phosphate. ATP + D-Fructose <=> ADP + D-Fructose 6-phosphate (R00760, EC 2.7.1.1). Catalysed by hexokinase: HKDC1, HK1, HK2, HK3.
- D-Fructose 6-phosphate => D-Fructose 1,6-bisphosphate. ATP + D-Fructose 6-phosphate <=> ADP + D-Fructose 1,6-bisphosphate (R00756, EC 2.7.1.11). Catalysed by 6-phosphofructokinase 1: PFKP (101108592), PFKL (443164), PFKM (443489).
- D-Fructose 1,6-bisphosphate => D-Fructose 6-phosphate. D-Fructose 1,6-bisphosphate + H2O <=> D-Fructose 6-phosphate + Orthophosphate (R00762, EC 3.1.3.11). Catalysed by fructose-1,6-bisphosphatase I: FBP1 (101113198), FBP2 (101113460).
- D-Fructose 1,6-bisphosphate <=> D-Glyceraldehyde 3-phosphate. D-Fructose 1,6-bisphosphate <=> Glycerone phosphate + D-Glyceraldehyde 3-phosphate (R01068, EC 4.1.2.13). Catalysed by fructose-bisphosphate aldolase, class I: ALDOC (101105422), ALDOA (443085), ALDOB (443440).
- D-Glyceraldehyde 3-phosphate <=> Glycerone phosphate (R01015, EC 5.3.1.1). Catalysed by triosephosphate isomerase (TIM): TPI1 (101108565).
- beta-D-Fructose 2,6-bisphosphate => D-Fructose 6-phosphate. beta-D-Fructose 2,6-bisphosphate + H2O <=> D-Fructose 6-phosphate + Orthophosphate (R00763, EC 3.1.3.46). Catalysed by 6-phosphofructo-2-kinase / fructose-2,6-biphosphatase 3: PFKFB3 (101107621); fructose-2,6-bisphosphatase: TIGAR (101112723); 6-phosphofructo-2-kinase / fructose-2,6-biphosphatase 1: PFKFB1 (101116538); 6-phosphofructo-2-kinase / fructose-2,6-biphosphatase 2: PFKFB2 (101119324); 6-phosphofructo-2-kinase / fructose-2,6-biphosphatase 4: PFKFB4 (101110626).
- D-Fructose => D-Fructose 1-phosphate. ATP + D-Fructose <=> ADP + D-Fructose 1-phosphate (R00866, EC 2.7.1.3). Catalysed by ketohexokinase: KHK (101113479).
- D-Fructose 1-phosphate <=> Glycerone phosphate + D-Glyceraldehyde (R02568, EC 4.1.2.13). Catalysed by fructose-bisphosphate aldolase, class I: ALDOC, ALDOA, ALDOB.
- D-Glyceraldehyde => D-Glyceraldehyde 3-phosphate. ATP + D-Glyceraldehyde <=> ADP + D-Glyceraldehyde 3-phosphate (R01059, EC 2.7.1.28). Catalysed by triose/dihydroxyacetone kinase / FAD-AMP lyase (cyclizing): TKFC (101106378).
- beta-D-Fructose 2,6-bisphosphate => beta-D-Fructose 6-phosphate. beta-D-Fructose 2,6-bisphosphate + H2O <=> beta-D-Fructose 6-phosphate + Orthophosphate (R02731, EC 3.1.3.46). Catalysed by 6-phosphofructo-2-kinase / fructose-2,6-biphosphatase 3: PFKFB3; fructose-2,6-bisphosphatase: TIGAR.
- D-Sorbitol <=> D-Fructose. D-Sorbitol + NAD+ <=> D-Fructose + NADH + H+ (R00875, EC 1.1.1.14). Catalysed by L-iditol 2-dehydrogenase: SORD (101115280).
- D-Sorbitol <=> alpha-D-Glucose. D-Sorbitol + NADP+ <=> alpha-D-Glucose + NADPH + H+ (R01787, EC 1.1.1.21). Catalysed by aldehyde reductase: 101107697, AKR1B1 (101120824), 101102371.
- L-Fucose => L-Fucose 1-phosphate. ATP + L-Fucose <=> ADP + L-Fucose 1-phosphate (R03161, EC 2.7.1.52). Catalysed by fucokinase: FCSK (101114636).
- L-Fucose 1-phosphate <=> GDP-L-fucose. GTP + L-Fucose 1-phosphate <=> Diphosphate + GDP-L-fucose (R01951, EC 2.7.7.30). Catalysed by fucose-1-phosphate guanylyltransferase: FPGT (105601872).
- L-Fuconate => 2-Dehydro-3-deoxy-L-fuconate. L-Fuconate <=> 2-Dehydro-3-deoxy-L-fuconate + H2O (R03688, EC 4.2.1.68). Catalysed by L-fuconate dehydratase: ENOSF1 (101104113).

Compounds on the reference map, across all species
D-Fructose 6-phosphate; D-Fructose; GDP-mannose; Glycerone phosphate; D-Glyceraldehyde 3-phosphate; D-Mannose; (S)-Lactate; L-Sorbose; alpha-D-Glucose; D-Mannose 6-phosphate; GDP-L-fucose; D-Fructose 1,6-bisphosphate; Mannitol; (S)-Lactaldehyde; Mannan; L-Rhamnose; D-Glyceraldehyde; D-Mannose 1-phosphate; D-Mannitol 1-phosphate; beta-D-Fructose 2,6-bisphosphate; D-Sorbitol; L-Rhamnulose; GDP-D-mannuronate; L-Fucose; D-Fructose 1-phosphate; Sorbitol 6-phosphate; L-Fuculose 1-phosphate; L-Rhamnulose 1-phosphate; GDP-4-dehydro-6-deoxy-D-mannose; Fructan; D-Allose; L-Fuconate; L-Fuculose; (Alginate)n; L-Rhamnonate; L-Rhamnofuranose; 1,4-beta-D-Mannan; Sorbose 1-phosphate; D-Allose 6-phosphate; GDP-6-deoxy-D-talose; L-Fucose 1-phosphate; L-Rhamnono-1,4-lactone; GDP-6-deoxy-D-mannose; beta-D-Fructose 2-phosphate; 2-Dehydro-3-deoxy-L-fuconate; 2-Dehydro-3-deoxy-L-rhamnonate; (beta-D-Mannuronate)n; Oligouronide with 4-deoxy-alpha-L-erythro-hex-4-enopyranuronosyl group; ADP-mannose; 2-(alpha-D-Mannosyl)-3-phosphoglycerate; 2-O-(alpha-D-Mannosyl)-D-glycerate; L-Fucono-1,5-lactone; D-Allulose 6-phosphate; 2,4-Diketo-3-deoxy-L-fuconate; beta-L-Fucopyranose

The pathway described above: Fructose and mannose metabolism - Ovis aries (sheep)
KEGG pathway oas00051
Class: Metabolism > Carbohydrate metabolism

Modules complete in this genome
- GDP-L-Fuc biosynthesis, GDP-Man => GDP-L-Fuc (M01016)
- GDP-Man biosynthesis, Man => GDP-Man (M01015)
- GDP-Man biosynthesis, Fru-6P => GDP-Man (M01000)

Related pathways
- Glycolysis / Gluconeogenesis; Galactose metabolism; Ascorbate and aldarate metabolism; N-Glycan biosynthesis; Amino sugar and nucleotide sugar metabolism; Pyruvate metabolism
